A KEGG organism pathway
Organism: Planococcus rifietoensis (Prokaryotes > Bacteria > Bacilli > Planococcus)
Genes are placed on KEGG's reference pathway by orthology. The organism may not use every step.

Reactions
Malonyl-CoA + Acyl-carrier protein => Malonyl-[acyl-carrier protein]. Malonyl-CoA + Acyl-carrier protein <=> CoA + Malonyl-[acyl-carrier protein] (R01626, EC 2.3.1.39). Catalysed by [acyl-carrier-protein] S-malonyltransferase: AUC31_17245.
Apo-[acyl-carrier protein] => Acyl-carrier protein. CoA + Apo-[acyl-carrier protein] <=> Adenosine 3',5'-bisphosphate + Acyl-carrier protein (R01625, EC 2.7.8.7). Catalysed by holo-[acyl-carrier protein] synthase: AUC31_07505.

Other genes on the map
AUC31_17255: acyl carrier protein [K02078]

The pathway described above: Mycolic acid biosynthesis - Planococcus rifietoensis
KEGG pathway prt00074
Class: Metabolism > Lipid metabolism

Mycolic acids are alpha-alkyl, beta-hydroxy long-chain fatty acids, which are essential components of the cell walls of mycobacteria and related bacteria such as Nocardia and Rhodococcus. The structures of mycolic acids are composed of a meromycolic chain and an alpha-branch. Functional groups and carbon chain lengths vary depending on the genus, species and strain levels of bacteria. Corynebacteria also synthesize mycolic acids, called corynomycolic acids, which are shorter and less modified than mycobacterial mycolic acids. In mycobacteria, the biosynthetic pathway starts with de novo synthesis and elongation of fatty acids by FAS I and FAS II, respectively. FAS II products undergo further elongation, desaturation and modification to produce meromycolic acids, while carboxylation of very-long-chain acyl-CoA further elongated by FAS I yields carboxyacyl-CoA (alpha-branch). Mycolic beta-ketoester formed by condensation of the activated meromycolic chain and the carboxylated acyl chain, upon reduction, leads to the mature mycolate, TMM (trehalose monomycolate). Mycolyltransferase (Ag85) then catalyzes the transfer of a mycolate from TMM to the cell wall arabinogalactan and to other TMMs to form mAGP and TDM (trehalose dimycolate), respectively.
